Pathway: O-Antigen nucleotide sugar biosynthesis - Enoplosus armatus (old wife)
KEGG pathway earm00541
Organism: Enoplosus armatus (old wife) (Eukaryotes > Animals > Fishes > other Teleostei)
The steps and any description are KEGG's general ones. This genome's genes are matched to them by orthology.
Only part of this genome's gene assignments is listed here.
Class: Metabolism > Glycan biosynthesis and metabolism

CMP-Neu5Ac/Neu5Gc biosynthesis, animals, UDP-GlcNAc => CMP-Neu5Ac => CMP-Neu5Gc (module M00955, complete in this genome):
1) UDP-N-acetyl-alpha-D-glucosamine => N-Acetyl-D-mannosamine. UDP-N-acetyl-alpha-D-glucosamine + H2O <=> N-Acetyl-D-mannosamine + UDP (R00414, EC 3.2.1.183). Catalysed by bifunctional UDP-N-acetylglucosamine 2-epimerase / N-acetylmannosamine kinase: gne (139294710).
2) N-Acetyl-D-mannosamine => N-Acetyl-D-mannosamine 6-phosphate. ATP + N-Acetyl-D-mannosamine <=> ADP + N-Acetyl-D-mannosamine 6-phosphate (R02705, EC 2.7.1.60). Catalysed by bifunctional UDP-N-acetylglucosamine 2-epimerase / N-acetylmannosamine kinase: gne.
3) N-Acetyl-D-mannosamine 6-phosphate <=> N-Acetylneuraminate 9-phosphate. N-Acetylneuraminate 9-phosphate + Orthophosphate <=> N-Acetyl-D-mannosamine 6-phosphate + Phosphoenolpyruvate + H2O (R04435, EC 2.5.1.56, 2.5.1.57). Catalysed by sialic acid synthase: 139292787.
4) N-Acetylneuraminate 9-phosphate => N-Acetylneuraminate. N-Acetylneuraminate 9-phosphate + H2O <=> N-Acetylneuraminate + Orthophosphate (R01805, EC 3.1.3.29). Catalysed by N-acylneuraminate-9-phosphatase: nanp (139294058).
5) N-Acetylneuraminate <=> CMP-N-acetylneuraminate. CTP + N-Acetylneuraminate <=> Diphosphate + CMP-N-acetylneuraminate (R01117, EC 2.7.7.43). Catalysed by N-acylneuraminate/3-deoxy-D-glycero-D-galacto-nononate cytidylyltransferase: cmasa (139305745).
6) CMP-N-acetylneuraminate => CMP-N-glycoloylneuraminate. CMP-N-acetylneuraminate + 2 Ferrocytochrome b5 + Oxygen + 2 H+ <=> CMP-N-glycoloylneuraminate + 2 Ferricytochrome b5 + H2O (R01115, EC 1.14.18.2). Catalysed by CMP-N-acetylneuraminate monooxygenase: cmah (139305156).

GDP-L-Fuc biosynthesis, GDP-Man => GDP-L-Fuc (module M01016, complete in this genome):
1) GDP-mannose => GDP-4-dehydro-6-deoxy-D-mannose. GDP-mannose <=> GDP-4-dehydro-6-deoxy-D-mannose + H2O (R00888, EC 4.2.1.47). Catalysed by GDPmannose 4,6-dehydratase: gmds (139287990).
2) GDP-4-dehydro-6-deoxy-D-mannose => GDP-L-fucose. GDP-L-fucose + NADP+ <=> GDP-4-dehydro-6-deoxy-D-mannose + NADPH + H+ (R05692, EC 1.1.1.271). Catalysed by GDP-L-fucose synthase: 139287594.

Further reactions:
- UDP-glucose => UDP-glucuronate. UDP-glucose + H2O + 2 NAD+ <=> UDP-glucuronate + 2 NADH + 2 H+ (R00286, EC 1.1.1.22). Catalysed by UDPglucose 6-dehydrogenase: ugdh (139300227).
- dTDP-glucose => dTDP-4-oxo-6-deoxy-D-glucose. dTDP-glucose <=> dTDP-4-oxo-6-deoxy-D-glucose + H2O (R06513, EC 4.2.1.46). Catalysed by dTDP-glucose 4,6-dehydratase: 139306641.
- D-Mannose 6-phosphate => 3-Deoxy-D-glycero-D-galacto-non-2-ulopyranosonate 9-phosphate. Phosphoenolpyruvate + D-Mannose 6-phosphate + H2O <=> 3-Deoxy-D-glycero-D-galacto-non-2-ulopyranosonate 9-phosphate + Orthophosphate (R11439, EC 2.5.1.132). Catalysed by sialic acid synthase: 139292787.
- 3-Deoxy-D-glycero-D-galacto-non-2-ulopyranosonate => CMP-3-deoxy-D-glycero-D-galacto-non-2-ulopyranosonate. CTP + 3-Deoxy-D-glycero-D-galacto-non-2-ulopyranosonate <=> Diphosphate + CMP-3-deoxy-D-glycero-D-galacto-non-2-ulopyranosonate (R11441, EC 2.7.7.92). Catalysed by N-acylneuraminate/3-deoxy-D-glycero-D-galacto-nononate cytidylyltransferase: cmasa.
- D-Mannose 1-phosphate <=> GDP-mannose. GTP + D-Mannose 1-phosphate <=> Diphosphate + GDP-mannose (R00885, EC 2.7.7.13). Catalysed by mannose-1-phosphate guanylyltransferase: gmppb (139282282), gmppaa (139292433).
- Ferrocytochrome b5 + N-Acetylneuraminate => Ferricytochrome b5 + N-Glycoloyl-neuraminate. N-Acetylneuraminate + 2 Ferrocytochrome b5 + Oxygen + 2 H+ <=> N-Glycoloyl-neuraminate + 2 Ferricytochrome b5 + H2O (R01803, EC 1.14.18.2). Catalysed by CMP-N-acetylneuraminate monooxygenase: cmah.
- N-Glycoloyl-neuraminate <=> CMP-N-glycoloylneuraminate. CTP + N-Glycoloyl-neuraminate <=> Diphosphate + CMP-N-glycoloylneuraminate (R04215, EC 2.7.7.43). Catalysed by N-acylneuraminate/3-deoxy-D-glycero-D-galacto-nononate cytidylyltransferase: cmasa.
- Ferricytochrome b5 => Ferrocytochrome b5. NADH + 2 Ferricytochrome b5 <=> NAD+ + 2 Ferrocytochrome b5 + H+ (R00100, EC 1.6.2.2). Catalysed by cytochrome-b5 reductase: cyb5r2 (139286649), cyb5r4 (139290236), 139304779.
- N-Acetylneuraminate => N-Acetyl-D-mannosamine. N-Acetylneuraminate <=> N-Acetyl-D-mannosamine + Pyruvate (R01811, EC 4.1.3.3). Catalysed by N-acetylneuraminate lyase: npl (139287852).
- D-Glucose 1-phosphate <=> UDP-glucose. UTP + D-Glucose 1-phosphate <=> Diphosphate + UDP-glucose (R00289, EC 2.7.7.9). Catalysed by UTP--glucose-1-phosphate uridylyltransferase: ugp2b (139294208), 139296038.
- N-Acetyl-alpha-D-glucosamine 1-phosphate => UDP-N-acetyl-alpha-D-glucosamine. UTP + N-Acetyl-alpha-D-glucosamine 1-phosphate <=> Diphosphate + UDP-N-acetyl-alpha-D-glucosamine (R00416, EC 2.7.7.23). Catalysed by UDP-N-acetylglucosamine/UDP-N-acetylgalactosamine diphosphorylase: uap1 (139287609), uap1l1 (139301317).

Modules complete in this genome:
- CMP-Neu5Ac/Neu5Gc biosynthesis, animals, UDP-GlcNAc => CMP-Neu5Ac => CMP-Neu5Gc (M00955)
- GDP-L-Fuc biosynthesis, GDP-Man => GDP-L-Fuc (M01016)
